Amino acids and related molecules in Clostridium populeti 743A
Subsystem of EMBL GEMs Clostridium populeti 743A, a genome-scale metabolic model of Clostridium populeti 743A. It holds 5 reactions and 4 genes.
The model file names no subsystems; reactions are grouped by the subsystem or pathway that their identifiers have in BiGG, VMH, KEGG or MetaCyc, so a group may be only a fragment of its pathway.

- D-erythro-1-(Imidazol-4-yl)glycerol 3-phosphate + H+ → H2O + 3-(Imidazol-4-yl)-2-oxopropyl phosphate in the cytosol. Imidazoleglycerol phosphate dehydratase (EC 4.2.1.19), encoded by WP_092562089.1.
- L-Glutamate + 3-(Imidazol-4-yl)-2-oxopropyl phosphate → 2-Oxoglutarate + H+ + L-Histidinol phosphate in the cytosol. Histidinol phosphate transaminase (EC 2.6.1.9), encoded by WP_092560884.1.
- H+ + H2O + 1-(5-Phosphoribosyl)-AMP → 1-(5-Phosphoribosyl)-5-[(5-phosphoribosylamino)methylideneamino]imidazole-4-carboxamide in the cytosol. Phosphoribosyl AMP cyclohydrolase (EC 3.5.4.19), encoded by WP_092562095.1.
- O-Succinyl-L-homoserine + Methanethiol → H+ + L-Methionine + Succinate in the cytosol. O succinylhomoserine lyase  methanethiol (EC 4.2.99.9), no gene assigned.
- L-Cysteine + H2O → H+ + Hydrogen sulfide + Ammonium + Pyruvate in the cytosol. Tryptophanase  L cysteine (EC 4.4.1.1, 4.4.1.28, 4.4.1.8), encoded by WP_092559403.1.